One subsystem of Path2Models BMID000000141115, a genome-scale metabolic model of Brugia malayi: 4 reactions and 4 genes.
The model assigns no subsystems; reactions are grouped by the KEGG pathway of their KEGG reaction, so a group may be only a fragment of its pathway. Arrows are two-way because the pipeline did not curate directions.

- H2O + NAD(+) + L-glutamate ⇌ H(+) + NADH(2-) + NH4(+) + 2-oxoglutarate in the intracellular. L-glutamate:NAD+ oxidoreductase (deaminating) (EC 1.4.1.2, 1.4.1.3, 1.4.1.4), encoded by Bma-gdh-1 [Bm1_08210] or Bm6227 [Bm1_40910].
- H(+) + L-cysteate(1-) ⇌ CO(2) + taurine in the intracellular. 3-Sulfo-L-alanine carboxy-lyase (taurine-forming) (EC 4.1.1.-, 4.1.1.15, 4.1.1.29), encoded by Bma-unc-25 [Bm1_09745].
- H(+) + 3-sulfino-L-alanine ⇌ CO(2) + hypotaurine zwitterion in the intracellular. 3-Sulfino-L-alanine carboxy-lyase (EC 4.1.1.15, 4.1.1.29), encoded by Bma-unc-25 [Bm1_09745].
- taurine + (5-L-Glutamyl)-peptide ⇌ a peptide + 5-Glutamyl-taurine in the intracellular. (5-L-glutamyl)-peptide:taurine 5-glutamyltransferase (EC 2.3.2.2), encoded by Bm4651 [Bm1_25455].

Subsystem: Taurine and hypotaurine metabolism